Propanoate degradation in Dokdonella fugitiva

Class: Organic acid metabolism. Proteins placed by automatic annotation (unreviewed entries).

Member: methylisocitrate lyase (EC 4.1.3.30). Genes: prpB (EV148_102320, A0A4R2ICU8), prpB (FHW12_002323, A0A839F2L7)
  (2S,3R)-3-hydroxybutane-1,2,3-tricarboxylate = pyruvate + succinate [RHEA:16809]
